Pyrimidine metabolism - Occallatibacter bavaricus
KEGG pathway obv00240
Organism: Occallatibacter bavaricus (Prokaryotes > Bacteria > Acidobacteriota > Occallatibacter)
The steps and any description are KEGG's general ones. This genome's genes are matched to them by orthology.
Only part of this genome's gene assignments is listed here.
Class: Metabolism > Nucleotide metabolism

Reactions:
* Orotate + 5-Phospho-alpha-D-ribose 1-diphosphate <=> Orotidine 5'-phosphate. Orotidine 5'-phosphate + Diphosphate <=> Orotate + 5-Phospho-alpha-D-ribose 1-diphosphate (R01870, EC 2.4.2.10). Catalysed by orotate phosphoribosyltransferase: pyrE (P8935_18345).
* dTMP => dTDP. ATP + dTMP <=> ADP + dTDP (R02094, EC 2.7.4.9). Catalysed by dTMP kinase: tmk (P8935_08370).
* dUMP => dUDP. ATP + dUMP <=> ADP + dUDP (R02098, EC 2.7.4.9). Catalysed by dTMP kinase: tmk.
* dTTP => dTMP. dTTP + H2O <=> dTMP + Diphosphate (R11323, EC 3.6.1.9). Catalysed by nucleoside triphosphate diphosphatase: mazG (P8935_17075).
* UTP => UMP. UTP + H2O <=> UMP + Diphosphate (R00662, EC 3.6.1.9). Catalysed by nucleoside triphosphate diphosphatase: mazG.
* CTP => CMP. CTP + H2O <=> CMP + Diphosphate (R00515, EC 3.6.1.9). Catalysed by nucleoside triphosphate diphosphatase: mazG.
